FoF1-type ATP synthase in Candidatus Azoamicus ciliaticola

Genome GCF_902860225.1 (Gammaproteobacteria); 8 of 12 orthologous groups present.

- AtpA, FoF1-type ATP synthase, alpha subunit (COG0056; EC 7.1.2.2): ESZ_RS00240 (WP_176605058.1, 510 aa)
  ATP + H2O + 4 H(+)(in) = ADP + phosphate + 5 H(+)(out)
- AtpD, FoF1-type ATP synthase, beta subunit (COG0055; EC 7.1.2.2): ESZ_RS00250 (WP_176604807.1, 459 aa)
  ATP + H2O + 4 H(+)(in) = ADP + phosphate + 5 H(+)(out)
- AtpG, FoF1-type ATP synthase, gamma subunit (COG0224; EC 7.1.2.2): ESZ_RS00245 (WP_176604806.1, 289 aa)
  ATP + H2O + 4 H(+)(in) = ADP + phosphate + 5 H(+)(out)
- AtpH, FoF1-type ATP synthase, delta subunit (COG0712; EC 7.1.2.2): ESZ_RS00235 (WP_176604805.1, 186 aa)
  ATP + H2O + 4 H(+)(in) = ADP + phosphate + 5 H(+)(out)
- AtpC, FoF1-type ATP synthase, epsilon subunit (COG0355; EC 7.1.2.2): ESZ_RS00255 (WP_176604808.1, 139 aa)
  ATP + H2O + 4 H(+)(in) = ADP + phosphate + 5 H(+)(out)
- AtpB, FoF1-type ATP synthase, membrane subunit a (COG0356; EC 7.1.2.2): ESZ_RS00220 (WP_176604802.1, 260 aa)
  ATP + H2O + 4 H(+)(in) = ADP + phosphate + 5 H(+)(out)
- AtpF, FoF1-type ATP synthase, membrane subunit b or b' (COG0711; EC 7.1.2.2): ESZ_RS00230 (WP_176604804.1, 156 aa)
  ATP + H2O + 4 H(+)(in) = ADP + phosphate + 5 H(+)(out)
- AtpE, FoF1-type ATP synthase, membrane subunit c/Archaeal/vacuolar-type H+-ATPase, subunit K (COG0636; EC 7.1.2.2): ESZ_RS00225 (WP_176604803.1, 99 aa)
  ATP + H2O + 4 H(+)(in) = ADP + phosphate + 5 H(+)(out)
Not found in this genome: AtpI (COG3312), AtpZ (COG5336), Atp1 (COG5756), AtpR (COG5757)
